Organism: Arabidopsis thaliana
Source: MapMan bin assignment (MapMan store resource 532)

Assembly protein (1):
- CENP-C (centromere protein C)

NDC80 outer complex (5):
AT3G54630, AT3G48210, AT3G08880, AT1G61000, AT5G01570

Center protein (1):
- MIS12 (minichromosome instability 12 (mis12)-like protein)

MapMan bin: Cell division > cell cycle organisation > chromosome segregation > kinetochore proteins
Identifier: 13.2.3.3
Parent bin: Cell division > cell cycle organisation > chromosome segregation
Child terms with annotated genes: Cell division > cell cycle organisation > chromosome segregation > kinetochore proteins > kinetochore assembly protein (CENP-C) (1); Cell division > cell cycle organisation > chromosome segregation > kinetochore proteins > NDC80 outer kinetochore complex (5); Cell division > cell cycle organisation > chromosome segregation > kinetochore proteins > center kinetochore protein (Mis12) (1)
